Organism: Pectobacterium parmentieri. Proteins placed by automatic annotation (unreviewed entries).

Sub-pathway: glycine from L-threonine
Step 1 of 2: L-threonine 3-dehydrogenase (EC 1.1.1.103). Genes: tdh (W5S_4518, A0A0H3IBY8)
  L-threonine + NAD(+) = (2S)-2-amino-3-oxobutanoate + NADH + H(+) [RHEA:13161]
Step 2 of 2: glycine C-acetyltransferase (EC 2.3.1.29). Genes: kbl (W5S_4519, A0A0H3IBV6)
  glycine + acetyl-CoA = (2S)-2-amino-3-oxobutanoate + CoA [RHEA:20736]

Pathway: L-threonine degradation via oxydo-reductase pathway (amino-acid degradation) in Pectobacterium parmentieri.
